Organism: Schistosoma margrebowiei. Proteins placed by automatic annotation (unreviewed entries).

Sub-pathway: hypotaurine from L-cysteine
Step 1 of 2: cysteine dioxygenase (EC 1.13.11.20). Genes: SMRZ_LOCUS7805 (A0A183LVI0)
  L-cysteine + O2 = 3-sulfino-L-alanine + H(+) [RHEA:20441]

Pathway: taurine biosynthesis (organosulfur biosynthesis) in Schistosoma margrebowiei.
